Pathway: Fatty acid biosynthesis - Agrilutibacter terrestris
KEGG pathway lsx00061
Organism: Agrilutibacter terrestris (Prokaryotes > Bacteria > other Gammaproteobacteria > Agrilutibacter)
Projected from a reference pathway through KEGG orthologs, so not all of it need apply to this organism.
Class: Metabolism > Lipid metabolism

Fatty acid biosynthesis, elongation (module M00083, complete in this genome)
(1) Acetyl-[acyl-carrier protein] + Malonyl-[acyl-carrier protein] => Acetoacetyl-[acp]. Acetyl-[acyl-carrier protein] + Malonyl-[acyl-carrier protein] <=> Acetoacetyl-[acp] + CO2 + Acyl-carrier protein (R04355, EC 2.3.1.179, 2.3.1.41). Catalysed by 3-oxoacyl-[acyl-carrier-protein] synthase I: H8B22_08410; 3-oxoacyl-[acyl-carrier-protein] synthase II: fabF (H8B22_01860).
(2) Acetoacetyl-[acp] <=> (3R)-3-Hydroxybutanoyl-[acyl-carrier protein]. (3R)-3-Hydroxybutanoyl-[acyl-carrier protein] + NADP+ <=> Acetoacetyl-[acp] + NADPH + H+ (R04533, EC 1.1.1.100). Catalysed by 3-oxoacyl-[acyl-carrier protein] reductase: H8B22_00630, fabG (H8B22_01870), fabG (H8B22_08390).
(3) (3R)-3-Hydroxybutanoyl-[acyl-carrier protein] <=> But-2-enoyl-[acyl-carrier protein]. (3R)-3-Hydroxybutanoyl-[acyl-carrier protein] <=> But-2-enoyl-[acyl-carrier protein] + H2O (R04428, EC 4.2.1.59). Catalysed by 3-hydroxyacyl-[acyl-carrier-protein] dehydratase: fabZ (H8B22_12260).
(4) But-2-enoyl-[acyl-carrier protein] <=> Butyryl-[acp]. Butyryl-[acp] + NAD+ <=> But-2-enoyl-[acyl-carrier protein] + NADH + H+ (R04429, EC 1.3.1.9). Catalysed by enoyl-[acyl-carrier protein] reductase I: H8B22_02035. Alternatively: Butyryl-[acp] + NADP+ <=> But-2-enoyl-[acyl-carrier protein] + NADPH + H+ (R04430, EC 1.3.1.10). Catalysed by enoyl-[acyl-carrier protein] reductase I: H8B22_02035.
(5) Butyryl-[acp] + Malonyl-[acyl-carrier protein] => 3-Oxohexanoyl-[acp]. Butyryl-[acp] + Malonyl-[acyl-carrier protein] <=> 3-Oxohexanoyl-[acp] + CO2 + Acyl-carrier protein (R04952, EC 2.3.1.179, 2.3.1.41). Catalysed by 3-oxoacyl-[acyl-carrier-protein] synthase I: H8B22_08410; 3-oxoacyl-[acyl-carrier-protein] synthase II: fabF.
(6) 3-Oxohexanoyl-[acp] <=> (3R)-3-Hydroxyhexanoyl-[acyl-carrier protein]. (3R)-3-Hydroxyhexanoyl-[acyl-carrier protein] + NADP+ <=> 3-Oxohexanoyl-[acp] + NADPH + H+ (R04953, EC 1.1.1.100). Catalysed by 3-oxoacyl-[acyl-carrier protein] reductase: H8B22_00630, fabG.
(7) (3R)-3-Hydroxyhexanoyl-[acyl-carrier protein] <=> trans-Hex-2-enoyl-[acp]. (3R)-3-Hydroxyhexanoyl-[acyl-carrier protein] <=> trans-Hex-2-enoyl-[acp] + H2O (R04954, EC 4.2.1.59). Catalysed by 3-hydroxyacyl-[acyl-carrier-protein] dehydratase: fabZ.
(8) trans-Hex-2-enoyl-[acp] <=> Hexanoyl-[acp]. Hexanoyl-[acp] + NAD+ <=> trans-Hex-2-enoyl-[acp] + NADH + H+ (R04955, EC 1.3.1.9). Catalysed by enoyl-[acyl-carrier protein] reductase I: H8B22_02035. Alternatively: Hexanoyl-[acp] + NADP+ <=> trans-Hex-2-enoyl-[acp] + NADPH + H+ (R04956, EC 1.3.1.10). Catalysed by enoyl-[acyl-carrier protein] reductase I: H8B22_02035.
(9) Hexanoyl-[acp] + Malonyl-[acyl-carrier protein] => 3-Oxooctanoyl-[acp]. Hexanoyl-[acp] + Malonyl-[acyl-carrier protein] <=> 3-Oxooctanoyl-[acp] + CO2 + Acyl-carrier protein (R04957, EC 2.3.1.179, 2.3.1.41). Catalysed by 3-oxoacyl-[acyl-carrier-protein] synthase I: H8B22_08410; 3-oxoacyl-[acyl-carrier-protein] synthase II: fabF.
(10) 3-Oxooctanoyl-[acp] <=> (3R)-3-Hydroxyoctanoyl-[acyl-carrier protein]. (3R)-3-Hydroxyoctanoyl-[acyl-carrier protein] + NADP+ <=> 3-Oxooctanoyl-[acp] + NADPH + H+ (R04536, EC 1.1.1.100). Catalysed by 3-oxoacyl-[acyl-carrier protein] reductase: H8B22_00630, fabG.
(11) (3R)-3-Hydroxyoctanoyl-[acyl-carrier protein] <=> trans-Oct-2-enoyl-[acp]. (3R)-3-Hydroxyoctanoyl-[acyl-carrier protein] <=> trans-Oct-2-enoyl-[acp] + H2O (R04537, EC 4.2.1.59). Catalysed by 3-hydroxyacyl-[acyl-carrier-protein] dehydratase: fabZ.
(12) trans-Oct-2-enoyl-[acp] <=> Octanoyl-[acp]. Octanoyl-[acp] + NAD+ <=> trans-Oct-2-enoyl-[acp] + NADH + H+ (R04958, EC 1.3.1.9). Catalysed by enoyl-[acyl-carrier protein] reductase I: H8B22_02035. Alternatively: Octanoyl-[acp] + NADP+ <=> trans-Oct-2-enoyl-[acp] + NADPH + H+ (R04959, EC 1.3.1.10). Catalysed by enoyl-[acyl-carrier protein] reductase I: H8B22_02035.
(13) Octanoyl-[acp] + Malonyl-[acyl-carrier protein] => 3-Oxodecanoyl-[acp]. Octanoyl-[acp] + Malonyl-[acyl-carrier protein] <=> 3-Oxodecanoyl-[acp] + CO2 + Acyl-carrier protein (R04960, EC 2.3.1.179, 2.3.1.41). Catalysed by 3-oxoacyl-[acyl-carrier-protein] synthase I: H8B22_08410; 3-oxoacyl-[acyl-carrier-protein] synthase II: fabF.
(14) 3-Oxodecanoyl-[acp] <=> (3R)-3-Hydroxydecanoyl-[acyl-carrier protein]. (3R)-3-Hydroxydecanoyl-[acyl-carrier protein] + NADP+ <=> 3-Oxodecanoyl-[acp] + NADPH (R04534, EC 1.1.1.100). Catalysed by 3-oxoacyl-[acyl-carrier protein] reductase: H8B22_00630, fabG.
(15) (3R)-3-Hydroxydecanoyl-[acyl-carrier protein] <=> trans-Dec-2-enoyl-[acp]. (3R)-3-Hydroxydecanoyl-[acyl-carrier protein] <=> trans-Dec-2-enoyl-[acp] + H2O (R04535, EC 4.2.1.59). Catalysed by 3-hydroxyacyl-[acyl-carrier-protein] dehydratase: fabZ.
(16) trans-Dec-2-enoyl-[acp] <=> Decanoyl-[acp]. Decanoyl-[acp] + NAD+ <=> trans-Dec-2-enoyl-[acp] + NADH + H+ (R04961, EC 1.3.1.9). Catalysed by enoyl-[acyl-carrier protein] reductase I: H8B22_02035. Alternatively: Decanoyl-[acp] + NADP+ <=> trans-Dec-2-enoyl-[acp] + NADPH + H+ (R04962, EC 1.3.1.10). Catalysed by enoyl-[acyl-carrier protein] reductase I: H8B22_02035.
(17) Decanoyl-[acp] + Malonyl-[acyl-carrier protein] => 3-Oxododecanoyl-[acp]. Decanoyl-[acp] + Malonyl-[acyl-carrier protein] <=> 3-Oxododecanoyl-[acp] + CO2 + Acyl-carrier protein (R04963, EC 2.3.1.179, 2.3.1.41). Catalysed by 3-oxoacyl-[acyl-carrier-protein] synthase I: H8B22_08410; 3-oxoacyl-[acyl-carrier-protein] synthase II: fabF.
(18) 3-Oxododecanoyl-[acp] <=> (3R)-3-Hydroxydodecanoyl-[acyl-carrier protein]. (3R)-3-Hydroxydodecanoyl-[acyl-carrier protein] + NADP+ <=> 3-Oxododecanoyl-[acp] + NADPH + H+ (R04964, EC 1.1.1.100). Catalysed by 3-oxoacyl-[acyl-carrier protein] reductase: H8B22_00630, fabG.
(19) (3R)-3-Hydroxydodecanoyl-[acyl-carrier protein] <=> trans-Dodec-2-enoyl-[acp]. (3R)-3-Hydroxydodecanoyl-[acyl-carrier protein] <=> trans-Dodec-2-enoyl-[acp] + H2O (R04965, EC 4.2.1.59). Catalysed by 3-hydroxyacyl-[acyl-carrier-protein] dehydratase: fabZ.
(20) trans-Dodec-2-enoyl-[acp] <=> Dodecanoyl-[acyl-carrier protein]. Dodecanoyl-[acyl-carrier protein] + NAD+ <=> trans-Dodec-2-enoyl-[acp] + NADH + H+ (R04724, EC 1.3.1.9). Catalysed by enoyl-[acyl-carrier protein] reductase I: H8B22_02035. Alternatively: Dodecanoyl-[acyl-carrier protein] + NADP+ <=> trans-Dodec-2-enoyl-[acp] + NADPH + H+ (R04725, EC 1.3.1.10). Catalysed by enoyl-[acyl-carrier protein] reductase I: H8B22_02035.
(21) Dodecanoyl-[acyl-carrier protein] + Malonyl-[acyl-carrier protein] => 3-Oxotetradecanoyl-[acp]. Dodecanoyl-[acyl-carrier protein] + Malonyl-[acyl-carrier protein] <=> 3-Oxotetradecanoyl-[acp] + CO2 + Acyl-carrier protein (R04726, EC 2.3.1.179, 2.3.1.41). Catalysed by 3-oxoacyl-[acyl-carrier-protein] synthase I: H8B22_08410; 3-oxoacyl-[acyl-carrier-protein] synthase II: fabF.
(22) 3-Oxotetradecanoyl-[acp] <=> (3R)-3-Hydroxytetradecanoyl-[acyl-carrier protein]. (3R)-3-Hydroxytetradecanoyl-[acyl-carrier protein] + NADP+ <=> 3-Oxotetradecanoyl-[acp] + NADPH + H+ (R04566, EC 1.1.1.100). Catalysed by 3-oxoacyl-[acyl-carrier protein] reductase: H8B22_00630, fabG.
(23) (3R)-3-Hydroxytetradecanoyl-[acyl-carrier protein] <=> trans-Tetradec-2-enoyl-[acp]. (3R)-3-Hydroxytetradecanoyl-[acyl-carrier protein] <=> trans-Tetradec-2-enoyl-[acp] + H2O (R04568, EC 4.2.1.59). Catalysed by 3-hydroxyacyl-[acyl-carrier-protein] dehydratase: fabZ.
(24) trans-Tetradec-2-enoyl-[acp] <=> Tetradecanoyl-[acp]. Tetradecanoyl-[acp] + NAD+ <=> trans-Tetradec-2-enoyl-[acp] + NADH + H+ (R04966, EC 1.3.1.9). Catalysed by enoyl-[acyl-carrier protein] reductase I: H8B22_02035. Alternatively: Tetradecanoyl-[acp] + NADP+ <=> trans-Tetradec-2-enoyl-[acp] + NADPH + H+ (R04967, EC 1.3.1.10). Catalysed by enoyl-[acyl-carrier protein] reductase I: H8B22_02035.
(25) Tetradecanoyl-[acp] + Malonyl-[acyl-carrier protein] => 3-Oxohexadecanoyl-[acp]. Tetradecanoyl-[acp] + Malonyl-[acyl-carrier protein] <=> 3-Oxohexadecanoyl-[acp] + CO2 + Acyl-carrier protein (R04968, EC 2.3.1.179, 2.3.1.41). Catalysed by 3-oxoacyl-[acyl-carrier-protein] synthase I: H8B22_08410; 3-oxoacyl-[acyl-carrier-protein] synthase II: fabF.
(26) 3-Oxohexadecanoyl-[acp] <=> (3R)-3-Hydroxypalmitoyl-[acyl-carrier protein]. (3R)-3-Hydroxypalmitoyl-[acyl-carrier protein] + NADP+ <=> 3-Oxohexadecanoyl-[acp] + NADPH + H+ (R04543, EC 1.1.1.100). Catalysed by 3-oxoacyl-[acyl-carrier protein] reductase: H8B22_00630, fabG.
(27) (3R)-3-Hydroxypalmitoyl-[acyl-carrier protein] <=> trans-Hexadec-2-enoyl-[acp]. (3R)-3-Hydroxypalmitoyl-[acyl-carrier protein] <=> trans-Hexadec-2-enoyl-[acp] + H2O (R04544, EC 4.2.1.59). Catalysed by 3-hydroxyacyl-[acyl-carrier-protein] dehydratase: fabZ.
(28) trans-Hexadec-2-enoyl-[acp] <=> Hexadecanoyl-[acp]. Hexadecanoyl-[acp] + NAD+ <=> trans-Hexadec-2-enoyl-[acp] + NADH + H+ (R04969, EC 1.3.1.9). Catalysed by enoyl-[acyl-carrier protein] reductase I: H8B22_02035. Alternatively: Hexadecanoyl-[acp] + NADP+ <=> trans-Hexadec-2-enoyl-[acp] + NADPH + H+ (R04970, EC 1.3.1.10). Catalysed by enoyl-[acyl-carrier protein] reductase I: H8B22_02035.

Fatty acid biosynthesis, initiation (module M00082, complete in this genome)
(1) Acetyl-CoA <=> Malonyl-CoA. ATP + Acetyl-CoA + HCO3- <=> ADP + Orthophosphate + Malonyl-CoA (R00742, EC 6.4.1.2). Catalysed by acetyl-CoA carboxylase, biotin carboxylase subunit: accC (H8B22_05045); acetyl-CoA carboxylase carboxyl transferase subunit alpha: H8B22_12215; acetyl-CoA carboxylase carboxyl transferase subunit beta: H8B22_13000; acetyl-CoA carboxylase biotin carboxyl carrier protein: H8B22_05035.
(2) Malonyl-CoA => Malonyl-[acyl-carrier protein]. Malonyl-CoA + Acyl-carrier protein <=> CoA + Malonyl-[acyl-carrier protein] (R01626, EC 2.3.1.39). Catalysed by [acyl-carrier-protein] S-malonyltransferase: fabD (H8B22_01875).
(3) From the substrate of step 1: Acetyl-CoA => Acetyl-[acyl-carrier protein]. Reaction R01624. No gene is listed for this step.
(4) Acetyl-[acyl-carrier protein] + Malonyl-[acyl-carrier protein] => Acetoacetyl-[acp]. Reaction R04355 (H8B22_08410, fabF), as in step 1 of module M00083.
Alternative to steps 3-4: Acetyl-CoA + Malonyl-[acyl-carrier protein] => Acetoacetyl-[acp]. Acetyl-CoA + Malonyl-[acyl-carrier protein] <=> Acetoacetyl-[acp] + CoA + CO2 (R10707, EC 2.3.1.180). Catalysed by 3-oxoacyl-[acyl-carrier-protein] synthase III: H8B22_01880.

Further reactions
Hexadecanoic acid => Palmitoyl-CoA. ATP + Hexadecanoic acid + CoA <=> AMP + Palmitoyl-CoA + Diphosphate (R01280, EC 6.2.1.3). Catalysed by long-chain-fatty-acid---CoA ligase: H8B22_00255, H8B22_11270.
Acyl-[acyl-carrier protein] + Malonyl-[acyl-carrier protein] => 3-Oxoacyl-[acyl-carrier protein]. Acyl-[acyl-carrier protein] + Malonyl-[acyl-carrier protein] <=> 3-Oxoacyl-[acyl-carrier protein] + CO2 + Acyl-carrier protein (R02768, EC 2.3.1.179, 2.3.1.41). Catalysed by 3-oxoacyl-[acyl-carrier-protein] synthase I: H8B22_08410; 3-oxoacyl-[acyl-carrier-protein] synthase II: fabF.
3-Oxoacyl-[acyl-carrier protein] <=> (3R)-3-Hydroxyacyl-[acyl-carrier protein]. (3R)-3-Hydroxyacyl-[acyl-carrier protein] + NADP+ <=> 3-Oxoacyl-[acyl-carrier protein] + NADPH + H+ (R02767, EC 1.1.1.100). Catalysed by 3-oxoacyl-[acyl-carrier protein] reductase: H8B22_00630, fabG.
(3R)-3-Hydroxyacyl-[acyl-carrier protein] <=> trans-2,3-Dehydroacyl-[acyl-carrier protein]. (3R)-3-Hydroxyacyl-[acyl-carrier protein] <=> trans-2,3-Dehydroacyl-[acyl-carrier protein] + H2O (R10208, EC 4.2.1.59). Catalysed by 3-hydroxyacyl-[acyl-carrier-protein] dehydratase: fabZ.
trans-2,3-Dehydroacyl-[acyl-carrier protein] <=> Acyl-[acyl-carrier protein]. Acyl-[acyl-carrier protein] + NAD+ <=> trans-2,3-Dehydroacyl-[acyl-carrier protein] + NADH + H+ (R01403, EC 1.3.1.9). Catalysed by enoyl-[acyl-carrier protein] reductase I: H8B22_02035.
trans-2,3-Dehydroacyl-[acyl-carrier protein] <=> Acyl-[acyl-carrier protein]. Acyl-[acyl-carrier protein] + NADP+ <=> trans-2,3-Dehydroacyl-[acyl-carrier protein] + NADPH + H+ (R01404, EC 1.3.1.10). Catalysed by enoyl-[acyl-carrier protein] reductase I: H8B22_02035.
Hexadecanoyl-[acp] + Malonyl-[acyl-carrier protein] => 3-Oxostearoyl-[acp]. Hexadecanoyl-[acp] + Malonyl-[acyl-carrier protein] <=> 3-Oxostearoyl-[acp] + Acyl-carrier protein + CO2 (R07762, EC 2.3.1.179, 2.3.1.41). Catalysed by 3-oxoacyl-[acyl-carrier-protein] synthase I: H8B22_08410; 3-oxoacyl-[acyl-carrier-protein] synthase II: fabF.
3-Oxostearoyl-[acp] <=> (3R)-3-Hydroxyoctadecanoyl-[acyl-carrier protein]. 3-Oxostearoyl-[acp] + NADPH + H+ <=> (3R)-3-Hydroxyoctadecanoyl-[acyl-carrier protein] + NADP+ (R07763, EC 1.1.1.100). Catalysed by 3-oxoacyl-[acyl-carrier protein] reductase: H8B22_00630, fabG.
(3R)-3-Hydroxyoctadecanoyl-[acyl-carrier protein] <=> (2E)-Octadecenoyl-[acp]. (3R)-3-Hydroxyoctadecanoyl-[acyl-carrier protein] <=> (2E)-Octadecenoyl-[acp] + H2O (R07764, EC 2.3.1.-, 4.2.1.-). Catalysed by 3-hydroxyacyl-[acyl-carrier-protein] dehydratase: fabZ.
(2E)-Octadecenoyl-[acp] <=> Octadecanoyl-[acyl-carrier protein]. (2E)-Octadecenoyl-[acp] + NADH + H+ <=> Octadecanoyl-[acyl-carrier protein] + NAD+ (R07765, EC 1.3.1.9). Catalysed by enoyl-[acyl-carrier protein] reductase I: H8B22_02035.
Long-chain fatty acid => Long-chain acyl-CoA. ATP + Long-chain fatty acid + CoA <=> AMP + Diphosphate + Long-chain acyl-CoA (R00390, EC 6.2.1.3). Catalysed by long-chain-fatty-acid---CoA ligase: H8B22_00255, H8B22_11270.

Compounds on the reference map, across all species
Acetyl-CoA; Malonyl-CoA; Palmitoyl-CoA; Acyl-[acyl-carrier protein]; Acyl-carrier protein; Hexadecanoic acid; Malonate; Long-chain fatty acid; 3-Oxoacyl-[acyl-carrier protein]; trans-2,3-Dehydroacyl-[acyl-carrier protein]; (9Z)-Octadecenoic acid; Oleoyl-[acyl-carrier protein]; Malonyl-[acyl-carrier protein]; (3R)-3-Hydroxyacyl-[acyl-carrier protein]; Octadecanoic acid; Decanoic acid; Dodecanoic acid; Long-chain acyl-CoA; Acetyl-[acyl-carrier protein]; Octadecanoyl-[acyl-carrier protein]; cis-Dec-3-enoyl-[acp]; But-2-enoyl-[acyl-carrier protein]; (3R)-3-Hydroxybutanoyl-[acyl-carrier protein]; (3R)-3-Hydroxydecanoyl-[acyl-carrier protein]; (3R)-3-Hydroxyoctanoyl-[acyl-carrier protein]; (3R)-3-Hydroxypalmitoyl-[acyl-carrier protein]; (3R)-3-Hydroxytetradecanoyl-[acyl-carrier protein]; Dodecanoyl-[acyl-carrier protein]; Acetoacetyl-[acp]; Butyryl-[acp]; 3-Oxohexanoyl-[acp]; (3R)-3-Hydroxyhexanoyl-[acyl-carrier protein]; trans-Hex-2-enoyl-[acp]; Hexanoyl-[acp]; 3-Oxooctanoyl-[acp]; trans-Oct-2-enoyl-[acp]; Octanoyl-[acp]; 3-Oxodecanoyl-[acp]; trans-Dec-2-enoyl-[acp]; Decanoyl-[acp]; 3-Oxododecanoyl-[acp]; (3R)-3-Hydroxydodecanoyl-[acyl-carrier protein]; trans-Dodec-2-enoyl-[acp]; 3-Oxotetradecanoyl-[acp]; trans-Tetradec-2-enoyl-[acp]; Tetradecanoyl-[acp]; 3-Oxohexadecanoyl-[acp]; trans-Hexadec-2-enoyl-[acp]; Hexadecanoyl-[acp]; Octanoic acid; Tetradecanoic acid; (9Z)-Hexadecenoic acid; 3-Oxostearoyl-[acp]; (3R)-3-Hydroxyoctadecanoyl-[acyl-carrier protein]; (2E)-Octadecenoyl-[acp]; Hexadecenoyl-[acyl-carrier protein]; Long-chain acyl-[acyl-carrier protein]; n-7 Unsaturated acyl-[acyl-carrier protein]

Modules complete in this genome
beta-Oxidation, acyl-CoA synthesis (M00086)
Fatty acid biosynthesis, initiation (M00082)
Fatty acid biosynthesis, elongation (M00083)

Related pathways
Citrate cycle (TCA cycle); Fatty acid degradation; beta-Alanine metabolism; Glycerolipid metabolism; Glycerophospholipid metabolism; Pyruvate metabolism; Lipoic acid metabolism
